Pentose phosphate pathway in Pantoea agglomerans

Class: Carbohydrate degradation. Proteins placed by automatic annotation (unreviewed entries).

Sub-pathway: D-ribose 5-phosphate from D-ribulose 5-phosphate (non-oxidative stage)
Step 1 of 1: ribose-5-phosphate isomerase (EC 5.3.1.6). Genes: rpiA (NCTC9381_01044, A0A379AC45)
  aldehydo-D-ribose 5-phosphate = D-ribulose 5-phosphate [RHEA:14657]

Sub-pathway: D-glyceraldehyde 3-phosphate and beta-D-fructose 6-phosphate from D-ribose 5-phosphate and D-xylulose 5-phosphate (non-oxidative stage)
Step 2 of 3: transaldolase (EC 2.2.1.2). Genes: talA (DAPPPG734_05640, A0A379ACM0), talB (NCTC9381_04467, A0A379ALV9)
  D-sedoheptulose 7-phosphate + D-glyceraldehyde 3-phosphate = D-erythrose 4-phosphate + beta-D-fructose 6-phosphate [RHEA:17053]

Sub-pathway: D-ribulose 5-phosphate from D-glucose 6-phosphate (oxidative stage)
Step 1 of 3: glucose-6-phosphate dehydrogenase (NADP(+)) (EC 1.1.1.49); glucose-6-phosphate dehydrogenase [NAD(P)(+)] (EC 1.1.1.363). Genes: zwf_2 (NCTC9381_02292, A0A379AFP6)
  D-glucose 6-phosphate + NADP(+) = 6-phospho-D-glucono-1,5-lactone + NADPH + H(+) [RHEA:15841]
Step 2 of 3: 6-phosphogluconolactonase (EC 3.1.1.31). Genes: pgl_2 (NCTC9381_03727, A0A379AIZ1)
  6-phospho-D-glucono-1,5-lactone + H2O = 6-phospho-D-gluconate + H(+) [RHEA:12556]
Step 3 of 3: phosphogluconate dehydrogenase (NADP(+)-dependent, decarboxylating) (EC 1.1.1.44). Genes: gnd (NCTC9381_01911, A0A379ADP7)
  6-phospho-D-gluconate + NADP(+) = D-ribulose 5-phosphate + CO2 + NADPH [RHEA:10116]
